L-phenylalanine biosynthesis in Micromonospora endophytica

Class: Amino-acid biosynthesis. Proteins placed by automatic annotation (unreviewed entries).

Sub-pathway: phenylpyruvate from prephenate
Step 1 of 1: prephenate dehydratase (EC 4.2.1.51). Genes: pheA (C1I93_13145, A0A2W2DAL7)
  prephenate + H(+) = 3-phenylpyruvate + CO2 + H2O [RHEA:21648]
